Organism: Physcomitrium patens
Source: MapMan bin assignment (MapMan 3, cosmoss V1.6)

Genes assigned to this bin (2):
- Pp1s39_350V6.1
- Pp1s39_350V6.2

MapMan bin: Co-factor and vitamine metabolism > pantothenate > phosphopantothenoylcysteine synthetase (PPCS)
Identifier: 18.4.6
Parent bin: Co-factor and vitamine metabolism > pantothenate
